(R)-pantothenate biosynthesis in Adhaeribacter arboris

Class: Cofactor biosynthesis. Proteins placed by automatic annotation (unreviewed entries).

Sub-pathway: (R)-pantoate from 3-methyl-2-oxobutanoate
Step 1 of 2: 3-methyl-2-oxobutanoate hydroxymethyltransferase (EC 2.1.2.11). Genes: panB (AHMF7605_12580, A0A2T2YFJ8)
  (6R)-5,10-methylene-5,6,7,8-tetrahydrofolate + 3-methyl-2-oxobutanoate + H2O = 2-dehydropantoate + (6S)-5,6,7,8-tetrahydrofolate [RHEA:11824]

Sub-pathway: beta-alanine from L-aspartate
Step 1 of 1: aspartate 1-decarboxylase (EC 4.1.1.11). Genes: panD (AHMF7605_17565, A0A2T2YI39)
  L-aspartate + H(+) = beta-alanine + CO2 [RHEA:19497]

Sub-pathway: (R)-pantothenate from (R)-pantoate and beta-alanine
Step 1 of 1: pantoate--beta-alanine ligase (AMP-forming) (EC 6.3.2.1). Genes: panC (AHMF7605_17570, A0A2T2YI59)
  (R)-pantoate + beta-alanine + ATP = (R)-pantothenate + AMP + diphosphate + H(+) [RHEA:10912]
